Pathway: ABC transporters - Lactobacillus ultunensis
KEGG pathway luu02010
Organism: Lactobacillus ultunensis (Prokaryotes > Bacteria > Bacilli > Lactobacillus)
Derived from the reference map by orthology, which does not show that the pathway is active here.
Class: Environmental Information Processing > Membrane transport

Interactions and regulation (reference wiring, genes placed by orthology)
  Orthophosphate is linked to the complex of pstB/H4B44_02200 [pstB] + pstA + pstC + H4B44_02180 [pstS] (relation type not given).
  Orthophosphoric monoester is linked to the complex of phnC + phnE + phnD/H4B44_00855 [phnD] (relation type not given).
  L-Aspartate/L-Glutamate/L-Glutamine is linked to the complex of H4B44_08300 [peb1A]/H4B44_08345 [peb1A] + H4B44_08290 [peb1B]/H4B44_08295 [peb1B] + H4B44_08305 [peb1C] (relation type not given).
  Spermidine/Putrescine is linked to the complex of H4B44_07625 [potA] + H4B44_07620 [potB] + H4B44_07615 [potC] + H4B44_07610 [potD] (relation type not given).
  L-Arginine/L-Lysine/L-Histidine is linked to the complex of H4B44_00770 [artQ] + H4B44_00775 [artR] (relation type not given).
  Maltose/Maltodextrin is linked to ugpC/H4B44_09125 [msmX]/H4B44_10130 [msmX] (relation type not given).
  Betaine/Choline/L-Proline is linked to the complex of H4B44_05725 [opuA]/H4B44_05945 [opuA] + H4B44_05720 [opuBD] group (H4B44_05720 [opuBD], H4B44_05730 [opuBD], H4B44_05940 [opuBD], H4B44_05950 [opuBD]) + H4B44_05735 [opuC]/H4B44_05955 [opuC] (relation type not given).
  Galactose oligosaccharide/Cyclomaltodextrin/Maltodextrin is linked to the complex of ugpC/H4B44_09125 [msmX]/H4B44_10130 [msmX] + H4B44_10115 [ganQ] + H4B44_10120 [ganP] + H4B44_10125 [cycB] (relation type not given).
  L-Lysine is linked to the complex of H4B44_00675 [lysY] + H4B44_00680 [lysX1] (relation type not given).
  Melibiose/Raffinose/Isomaltotriose is linked to the complex of ugpC/H4B44_09125 [msmX]/H4B44_10130 [msmX] + H4B44_03660 [msmG]/H4B44_03740 [msmG] + H4B44_03735 [msmF]/H4B44_03655 [msmF] + H4B44_03650 [msmE]/H4B44_03730 [msmE] (relation type not given).
  Mannitol/D-Sorbitol is linked to ugpC/H4B44_09125 [msmX]/H4B44_10130 [msmX] (relation type not given).
  D-Methionine is linked to the complex of H4B44_06635 [metN] + H4B44_06630 [metI] + H4B44_06640 [metQ] (relation type not given).
  Sucrose/Maltose/alpha,alpha-Trehalose is linked to ugpC/H4B44_09125 [msmX]/H4B44_10130 [msmX] (relation type not given).
  Oligopeptide is linked to the complex of H4B44_01180 [oppF] + H4B44_01175 [oppD] + H4B44_01170 [oppC] + H4B44_01165 [oppB] + H4B44_09240 [oppA] group (H4B44_09240 [oppA], H4B44_01150 [oppA], H4B44_01155 [oppA], H4B44_03025 [oppA], H4B44_03865 [oppA], H4B44_05595 [oppA]) (relation type not given).
  Cellobiose is linked to ugpC/H4B44_09125 [msmX]/H4B44_10130 [msmX] (relation type not given).
  alpha-1,5-L-Arabinobiose/alpha-1,5-L-Arabinotriose/alpha-1,5-L-Arabinotetraose is linked to ugpC/H4B44_09125 [msmX]/H4B44_10130 [msmX] (relation type not given).
  Chitobiose is linked to ugpC/H4B44_09125 [msmX]/H4B44_10130 [msmX] (relation type not given).
  D-Glucose/D-Mannose is linked to ugpC/H4B44_09125 [msmX]/H4B44_10130 [msmX] (relation type not given).
  Adenosine/Inosine/Uridine is linked to the complex of H4B44_10575 [bmpA]/H4B44_03930 [bmpA] + H4B44_03915 [nupC] + H4B44_03925 [nupA] + H4B44_03920 [nupB] (relation type not given).
  AI-2/D-Ribose/D-Xylose is linked to H4B44_02470 [rbsB] (relation type not given).
  Biotin is linked to the complex of H4B44_06560 [ecfT]/H4B44_00595 [ecfT]/H4B44_01990 [ecfT] + H4B44_01980 [ecfA1] + H4B44_01985 [ecfA2] (relation type not given).

Genes
  H4B44_07610: ABC transporter substrate-binding protein [K11069]
  H4B44_07615: ABC transporter permease [K11070]
  H4B44_07620: ABC transporter permease [K11071]
  H4B44_07625: ABC transporter ATP-binding protein [K11072; EC 7.6.2.11]
  H4B44_05735: glycine/betaine ABC transporter substrate-binding protein [K05845]
  H4B44_05955: glycine/betaine ABC transporter substrate-binding protein [K05845]
  H4B44_05720: ABC transporter permease [K05846]
  H4B44_05730: ABC transporter permease [K05846]
  H4B44_05940: ABC transporter permease [K05846]
  H4B44_05950: ABC transporter permease [K05846]
  H4B44_05725: ABC transporter ATP-binding protein [K05847; EC 7.6.2.9]
  H4B44_05945: ABC transporter ATP-binding protein [K05847; EC 7.6.2.9]
  H4B44_09125: ABC transporter ATP-binding protein [K10112; EC 7.5.2.-]
  H4B44_10130: ABC transporter ATP-binding protein [K10112; EC 7.5.2.-]
  ugpC (H4B44_03630): sn-glycerol-3-phosphate ABC transporter ATP-binding protein UgpC [K10112; EC 7.5.2.-]
  ugpC (H4B44_03745): sn-glycerol-3-phosphate ABC transporter ATP-binding protein UgpC [K10112; EC 7.5.2.-]
  H4B44_10125: extracellular solute-binding protein [K15770]
  H4B44_10120: sugar ABC transporter permease [K15771]
  H4B44_10115: sugar ABC transporter permease [K15772]
  H4B44_03650: carbohydrate ABC transporter substrate-binding protein [K10117]
  H4B44_03730: extracellular solute-binding protein [K10117]
  H4B44_03735: sugar ABC transporter permease [K10118]
  H4B44_03655: sugar ABC transporter permease [K10118]
  H4B44_03660: carbohydrate ABC transporter permease [K10119]
  H4B44_03740: carbohydrate ABC transporter permease [K10119]
  H4B44_10575: BMP family ABC transporter substrate-binding protein [K07335]
  H4B44_03930: BMP family protein [K07335]
  H4B44_03920: ABC transporter permease [K23535]
  H4B44_03915: ABC transporter permease [K23536]
  H4B44_03925: ABC transporter ATP-binding protein [K23537]
  H4B44_02470: substrate-binding domain-containing protein [K10439]
  H4B44_02180: phosphate ABC transporter substrate-binding protein [K02040]
  pstC (H4B44_02185): phosphate ABC transporter permease subunit PstC [K02037]
  pstA (H4B44_02190): phosphate ABC transporter permease PstA [K02038]
  pstB (H4B44_02195): phosphate ABC transporter ATP-binding protein [K02036; EC 7.3.2.1]
  H4B44_02200: phosphate ABC transporter ATP-binding protein [K02036; EC 7.3.2.1]
  phnD (H4B44_00065): phosphate/phosphite/phosphonate ABC transporter substrate-binding protein [K02044]
  H4B44_00855: phosphate/phosphite/phosphonate ABC transporter substrate-binding protein [K02044]
  phnE (H4B44_00865): phosphonate ABC transporter, permease protein PhnE [K02042]
  phnE (H4B44_00870): phosphonate ABC transporter, permease protein PhnE [K02042]
  phnC (H4B44_00860): phosphonate ABC transporter ATP-binding protein [K02041; EC 7.3.2.2]
  H4B44_08300: transporter substrate-binding domain-containing protein [K10039]
  H4B44_08345: transporter substrate-binding domain-containing protein [K10039]
  H4B44_08290: amino acid ABC transporter permease [K10040]
  H4B44_08295: amino acid ABC transporter permease [K10040]
  H4B44_08305: amino acid ABC transporter ATP-binding protein [K10041; EC 7.4.2.1]
  H4B44_00770: ABC transporter substrate-binding protein/permease [K17077]
  H4B44_00775: amino acid ABC transporter ATP-binding protein [K23060; EC 7.4.2.1]
  H4B44_00680: ABC transporter permease subunit [K17073]
  H4B44_00675: amino acid ABC transporter ATP-binding protein [K17076]
  H4B44_06640: MetQ/NlpA family ABC transporter substrate-binding protein [K02073]
  H4B44_06630: ABC transporter permease [K02072]
  H4B44_06635: methionine ABC transporter ATP-binding protein [K02071]
  H4B44_09240: peptide ABC transporter substrate-binding protein [K15580]
  H4B44_01150: peptide ABC transporter substrate-binding protein [K15580]
  H4B44_01155: peptide ABC transporter substrate-binding protein [K15580]
  H4B44_03025: peptide ABC transporter substrate-binding protein [K15580]
  H4B44_03865: peptide ABC transporter substrate-binding protein [K15580]
  H4B44_05595: peptide ABC transporter substrate-binding protein [K15580]
  H4B44_01165: ABC transporter permease [K15581]
  H4B44_01170: ABC transporter permease [K15582]
  H4B44_01175: ABC transporter ATP-binding protein [K15583]
  H4B44_01180: ABC transporter ATP-binding protein [K10823]
  H4B44_06560: energy-coupling factor transporter transmembrane protein EcfT [K16785]
  H4B44_00595: energy-coupling factor transporter transmembrane protein EcfT [K16785]
  H4B44_01990: energy-coupling factor transporter transmembrane protein EcfT [K16785]
  H4B44_01980: energy-coupling factor transporter ATPase [K16786; EC 7.-.-.-]
  H4B44_01985: energy-coupling factor transporter ATPase [K16787; EC 7.-.-.-]
  H4B44_04540: ATP-binding cassette domain-containing protein [K18889]
  H4B44_04545: ABC transporter ATP-binding protein [K18890]
  H4B44_08335: ABC transporter ATP-binding protein [K18891]
  H4B44_08330: ABC transporter ATP-binding protein [K18892]
  H4B44_09920: ABC transporter ATP-binding protein [K18887]
  H4B44_09915: ABC transporter ATP-binding protein [K18888]
  H4B44_10395: peptide ABC transporter ATP-binding protein [K20344]
  cydC (H4B44_02950): thiol reductant ABC exporter subunit CydC [K16012]
  cydD (H4B44_02945): thiol reductant ABC exporter subunit CydD [K16013]
  H4B44_04655: ABC-F type ribosomal protection protein [K19350]
  H4B44_05425: ABC-F family ATP-binding cassette domain-containing protein [K19350]
